Hydrogen sulfide biosynthesis in Pyruvatibacter mobilis

Class: Sulfur metabolism. Proteins placed by automatic annotation (unreviewed entries).

Sub-pathway: sulfite from sulfate
Step 1 of 3: sulfate adenylyltransferase (EC 2.7.7.4); adenylyl-sulfate kinase (EC 2.7.1.25). Genes: cysC (GTQ45_02760, A0A845Q896)
  sulfate + ATP + H(+) = adenosine 5'-phosphosulfate + diphosphate [RHEA:18133]
  adenosine 5'-phosphosulfate + ATP = 3'-phosphoadenylyl sulfate + ADP + H(+) [RHEA:24152]
